One subsystem of AGORA2 Coprococcus catus GD 7, a genome-scale metabolic model of Coprococcus catus GD 7, version 2.01: 11 reactions and 14 genes.

1. tRNA uracil 4-sulfurtransferase
   Adenylyl-[ThiS protein] + S-sulfanylcysteine-[IscS protein] + Nicotinamide adenine dinucleotide phosphate - reduced <=> AMP + HS-[IscS protein] + Nicotinamide adenine dinucleotide phosphate + Thiocarboxy-[ThiS protein]  (cytosol)
   Genes: 717962.3.2268_20.peg

2. Thiazole synthase
   1-deoxy-D-xylulose 5-phosphate + Iminoglycine + Thiocarboxy-[ThiS protein] <=> 2-[(2R,5Z)-2-Carboxy-4-methylthiazol-5(2H)-ylidene]ethyl phosphate + 2 Water + proton + [ThiS protein]  (cytosol)
   Genes: 717962.3.2853.peg

3. thiazole phosphate synthesis
   ATP + L-cysteine + 1-deoxy-D-xylulose 5-phosphate + L-tyrosine => 4-Hydroxy-benzyl alcohol + 4-Methyl-5-(2-phosphoethyl)-thiazole + L-alanine + AMP + Carbon dioxide + Water + proton + Diphosphate  (cytosol)
   Genes: 717962.3.peg.2853

4. thiamine-phosphate diphosphorylase, EC 2.5.1.3
   2-Methyl-4-amino-5-hydroxymethylpyrimidine diphosphate + 4-Methyl-5-(2-phosphoethyl)-thiazole + proton => Diphosphate + Thiamin monophosphate  (cytosol)
   Genes: 717962.3.peg.2855 or 717962.3.peg.2948

5. thiamine-phosphate kinase, EC 2.7.4.16
   ATP + Thiamin monophosphate => ADP + Thiamine diphosphate  (cytosol)
   Genes: g.3102.peg.3150

6. Thiamine-phosphate diphosphorylase
   2-Methyl-4-amino-5-hydroxymethylpyrimidine diphosphate + 4-Methyl-5-[2-(phosphonooxy)ethyl]-1,3-thiazole-2-carboxylate + 2 proton <=> Carbon dioxide + Diphosphate + Thiamin monophosphate  (cytosol)
   Genes: 717962.3.2855_5.peg or 717962.3.2948_5.peg

7. Thiamin Pyrophosphokinase (Ec 2.7.6.2)
   ATP + Thiamin => AMP + proton + Thiamine diphosphate  (cytosol)
   Genes: g.3102.peg.1343

8. thiaminase, EC 3.5.99.2
   Water + Thiamin => 4-Amino-5-hydroxymethyl-2-methylpyrimidine + 4-Methyl-5-(2-hydroxyethyl)-thiazole + proton  (cytosol)
   Genes: g.3102.peg.918 or g.3102.peg.302

9. hydroxymethylpyrimidine kinase (ATP), EC 2.7.1.49
   4-Amino-5-hydroxymethyl-2-methylpyrimidine + ATP => 4-Amino-2-methyl-5-phosphomethylpyrimidine + ADP + proton  (cytosol)
   Genes: 717962.3.peg.843

10. phosphomethylpyrimidine kinase, EC 2.7.4.7
   4-Amino-2-methyl-5-phosphomethylpyrimidine + ATP => 2-Methyl-4-amino-5-hydroxymethylpyrimidine diphosphate + ADP  (cytosol)
   Genes: 717962.3.843_18.peg

11. hydroxyethylthiazole kinase, EC 2.7.1.50
   4-Methyl-5-(2-hydroxyethyl)-thiazole + ATP => 4-Methyl-5-(2-phosphoethyl)-thiazole + ADP + proton  (cytosol)
   Genes: g.3102.peg.2556

Genes: 717962.3.2853.peg, g.3102.peg.2556, 717962.3.peg.843, 717962.3.843_18.peg, 717962.3.2268_20.peg, 717962.3.peg.2853, g.3102.peg.1343, g.3102.peg.918, g.3102.peg.302, g.3102.peg.3150, 717962.3.peg.2855, 717962.3.peg.2948, 717962.3.2855_5.peg, 717962.3.2948_5.peg

Subsystem: Thiamine metabolism